Murein Biosynthesis in Psychromonas ossibalaenae ATCC BAA 1528 JAMM 0738
Subsystem of EMBL GEMs Psychromonas ossibalaenae ATCC BAA 1528 JAMM 0738, a genome-scale metabolic model of Psychromonas ossibalaenae ATCC BAA 1528 JAMM 0738. It holds 13 reactions and 8 genes.
The model file names no subsystems; reactions are grouped by the subsystem or pathway that their identifiers have in BiGG, VMH, KEGG or MetaCyc, so a group may be only a fragment of its pathway.

1. N-Acetylneuraminate pyruvate-lyase, EC 2.5.1.56
   N-Acetyl-D-mannosamine + H2O + Phosphoenolpyruvate → N-Acetylneuraminate + Phosphate  (cytosol)
   Genes: WP_019613212.1

2. Murein D,D-carboxypeptidase (murein5p3p) (periplasm), EC 3.4.16.4
   H2O + Two linked disacharide pentapeptide and tripeptide murein units (uncrosslinked, middle of chain) → D-Alanine + Two linked disacharide tetrapeptide and tripeptide murein units (uncrosslinked, middle of chain)  (periplasm)
   Genes: WP_019614540.1 or WP_019615857.1

3. Murein polymerizing transglycosylase
   2 Undecaprenyl-diphospho-N-acetylmuramoyl-(N-acetylglucosamine)-L-ala-D-glu-meso-2,6-diaminopimeloyl-D-ala-D-ala [cytosol] → 2 H+ [cytosol] + 2 Undecaprenyl diphosphate [cytosol] + Two linked disacharide pentapeptide murein units (uncrosslinked, middle of chain) [periplasm]
   Genes: WP_019613542.1 or WP_019616444.1 or (WP_019613542.1 and WP_019617122.1) or (WP_019616444.1 and WP_019617122.1)

4. Murein crosslinking transpeptidase 1A:(A2pm->D-ala) (periplasm)
   Two linked disacharide pentapeptide murein units (uncrosslinked, middle of chain) → D-Alanine + Two disacharide linked murein units, pentapeptide crosslinked tetrapeptide (A2pm->D-ala) (middle of chain)  (periplasm)
   Genes: WP_019613542.1 or WP_019615036.1 or WP_019615042.1 or WP_019616444.1

5. Murein D,D-carboxypeptidase (murein5px4p) (periplasm), EC 3.4.16.4
   H2O + Two disacharide linked murein units, pentapeptide crosslinked tetrapeptide (A2pm->D-ala) (middle of chain) → D-Alanine + Two disacharide linked murein units, tetrapeptide corsslinked tetrapeptide (A2pm->D-ala) (middle of chain)  (periplasm)
   Genes: WP_019614540.1 or WP_019615857.1

6. Murein L,D-carboxypeptidase (murein5px4p) (periplasm), EC 3.4.17.13
   H2O + Two disacharide linked murein units, pentapeptide crosslinked tetrapeptide (A2pm->D-ala) (middle of chain) → D-Alanyl-D-alanine + Two disacharide linked murein units, tripeptide crosslinked tetrapeptide (A2pm->D-ala) (middle of chain)  (periplasm)

7. Murein crosslinking transpeptidase 1B:(A2pm->A2pm) (periplasm)
   Two linked disacharide pentapeptide murein units (uncrosslinked, middle of chain) → D-Alanyl-D-alanine + Two disacharide linked murein units, pentapeptide corsslinked tripeptide (A2pm->A2pm) (middle of chain)  (periplasm)
   Genes: WP_019613542.1 or WP_019616444.1

8. Murein L,D-carboxypeptidase (murein5px3p) (periplasm), EC 3.4.17.13
   H2O + Two disacharide linked murein units, pentapeptide corsslinked tripeptide (A2pm->A2pm) (middle of chain) → D-Alanyl-D-alanine + Two disacharide linked murein units, tripeptide crosslinked tripeptide (A2pm->A2pm) (middle of chain)  (periplasm)

9. Murein D,D-carboxypeptidase (murein5p5p) (periplasm), EC 3.4.16.4
   H2O + Two linked disacharide pentapeptide murein units (uncrosslinked, middle of chain) → D-Alanine + Two linked disacharide pentapeptide and tetrapeptide murein units (uncrosslinked, middle of chain)  (periplasm)
   Genes: WP_019614540.1 or WP_019615857.1

10. Murein D,D-carboxypeptidase (murein5p4p) (periplasm), EC 3.4.16.4
   H2O + Two linked disacharide pentapeptide and tetrapeptide murein units (uncrosslinked, middle of chain) → D-Alanine + Two linked disacharide tetrapeptide murein units (uncrosslinked, middle of chain)  (periplasm)
   Genes: WP_019614540.1 or WP_019615857.1

11. Murein polymerizing transglycosylase 2 (three linked units)
   Undecaprenyl-diphospho-N-acetylmuramoyl-(N-acetylglucosamine)-L-ala-D-glu-meso-2,6-diaminopimeloyl-D-ala-D-ala [cytosol] + Two linked disacharide pentapeptide murein units (uncrosslinked, middle of chain) [periplasm] → H+ [cytosol] + Undecaprenyl diphosphate [cytosol] + Three linked disacharide pentapeptide murein units (uncrosslinked, middle of chain) [periplasm]
   Genes: WP_019613542.1 or WP_019616444.1 or (WP_019613542.1 and WP_019617122.1) or (WP_019616444.1 and WP_019617122.1)

12. Murein crosslinking transpeptidase 1A:(A2pm->D-ala) (periplasm)
   Three linked disacharide pentapeptide murein units (uncrosslinked, middle of chain) → 2 D-Alanine + Three disacharide linked murein units (pentapeptide crosslinked tetrapeptide (A2pm->D-ala) tetrapeptide corsslinked tetrapeptide (A2pm->D-ala)) (middle of chain)  (periplasm)
   Genes: WP_019613542.1 or WP_019615036.1 or WP_019615042.1 or WP_019616444.1

13. Murein D,D-carboxypeptidase (murein5px4px4p) (periplasm), EC 3.4.16.4
   H2O + Three disacharide linked murein units (pentapeptide crosslinked tetrapeptide (A2pm->D-ala) tetrapeptide corsslinked tetrapeptide (A2pm->D-ala)) (middle of chain) → D-Alanine + Three disacharide linked murein units (tetrapeptide crosslinked tetrapeptide (A2pm->D-ala) & tetrapeptide corsslinked tetrapeptide (A2pm->D-ala)) (middle of chain)  (periplasm)
   Genes: WP_019614540.1 or WP_019615857.1

Genes: WP_019613212.1, WP_019613542.1, WP_019615036.1, WP_019615042.1, WP_019616444.1, WP_019614540.1, WP_019615857.1, WP_019617122.1